Organism: Domibacillus antri. Proteins placed by automatic annotation (unreviewed entries).

Member: phosphatidylglycerol--prolipoprotein diacylglyceryl transferase (EC 2.5.1.145). Genes: lgt (BTO30_00810, A0A1Q8Q9H3)
  L-cysteinyl-[prolipoprotein] + a 1,2-diacyl-sn-glycero-3-phospho-(1'-sn-glycerol) = an S-1,2-diacyl-sn-glyceryl-L-cysteinyl-[prolipoprotein] + sn-glycerol 1-phosphate + H(+) [RHEA:56712]

Pathway: lipoprotein biosynthesis (diacylglyceryl transfer) (protein modification) in Domibacillus antri.
